Organism: Eucalyptus grandis
Source: MapMan bin assignment (MapMan 3, Phytozome 201)

Genes assigned to this bin (2):
- LOC104421789 (phosphomannomutase/phosphoglucomutase)
- EUGRSUZ_L01855

MapMan bin: glycolysis > plastid branch > phosphoglucomutase (PGM)
Identifier: 4.2.2
Parent bin: glycolysis > plastid branch
